L-methionine biosynthesis via salvage pathway in Halopseudomonas laoshanensis

Class: Amino-acid biosynthesis. Proteins placed by automatic annotation (unreviewed entries).

Sub-pathway: L-methionine from S-methyl-5-thio-alpha-D-ribose 1-phosphate
Step 1 of 6: S-methyl-5-thioribose-1-phosphate isomerase (EC 5.3.1.23). Genes: mtnA (DT594_01520, A0A7V7KYG7)
  5-(methylsulfanyl)-alpha-D-ribose 1-phosphate = 5-(methylsulfanyl)-D-ribulose 1-phosphate [RHEA:19989]
  5-deoxy-alpha-D-ribose 1-phosphate = 5-deoxy-D-ribulose 1-phosphate [RHEA:61296]
